Thiamine diphosphate biosynthesis in Polynucleobacter arcticus

Class: Cofactor biosynthesis. Proteins placed by automatic annotation (unreviewed entries).

Sub-pathway: thiamine diphosphate from thiamine phosphate
Step 1 of 1: thiamine-phosphate kinase (EC 2.7.4.16). Genes: thiL (DN92_01135, A0A6M9PII5)
  thiamine phosphate + ATP = thiamine diphosphate + ADP [RHEA:15913]

Not placed at a step:
Member: phosphomethylpyrimidine synthase (EC 4.1.99.17). Genes: thiC (DN92_05810, A0A6M9PJG0)
  5-amino-1-(5-phospho-beta-D-ribosyl)imidazole + S-adenosyl-L-methionine = 4-amino-2-methyl-5-(phosphooxymethyl)pyrimidine + CO + 5'-deoxyadenosine + formate + L-methionine + 3 H(+) [RHEA:24840]
Member: thiazole synthase (EC 2.8.1.10). Genes: thiG (DN92_05825, A0A6M9PKY7)
  [ThiS sulfur-carrier protein]-C-terminal-Gly-aminoethanethioate + 2-iminoacetate + 1-deoxy-D-xylulose 5-phosphate = [ThiS sulfur-carrier protein]-C-terminal Gly-Gly + 2-[(2R,5Z)-2-carboxy-4-methylthiazol-5(2H)-ylidene]ethyl phosphate + 2 H2O + H(+) [RHEA:26297]
Other members. Genes: thiD (DN92_05835, A0A6M9PEY9)
